# Solute transport > carrier-mediated transport > CDF superfamily > CDF family > metal cation transporter

Organism: Zea mays
Source: MapMan bin assignment (MapMan store resource 537)

Genes assigned to this bin (2):
- LOC100273674 (uncharacterized LOC100273674)
- LOC103641543 (metal tolerance protein C4)

Identifier: 24.2.9.2.4
Parent bin: Solute transport > carrier-mediated transport > CDF superfamily > CDF family
